Organism: Glycine max
Source: MapMan bin assignment (PLAZA 5.0)

Genes assigned to this bin (2):
- LOC100797949 (isoamylase 2, chloroplastic)
- LOC100777953 (isoamylase 2, chloroplastic)

MapMan bin: Carbohydrate metabolism > starch metabolism > biosynthesis > ISA1-ISA2 isoamylase-type starch debranching complex > component ISA2
Identifier: 3.2.2.6.2
Parent bin: Carbohydrate metabolism > starch metabolism > biosynthesis > ISA1-ISA2 isoamylase-type starch debranching complex
